L-glutamine degradation I

Organism: Brassica rapa FPsc
Source: Brapa_FPscCyc table of 20180702 (computationally predicted pathway/genome database)

Reactions in order:
1. L-glutamine + H2O => L-glutamate + ammonia + H+ (EC 3.5.1.38, 3.5.1.2; GLUTAMIN-RXN)
   enzyme: glutaminase, encoded by Brara.D00955, Brara.I01387, Brara.C00411, Brara.D00627, Brara.F01766, Brara.F01934, Brara.F02373, Brara.F03364, Brara.I02098, Brara.B01864, Brara.G02890, Brara.I02858, Brara.A03083, Brara.B00023, Brara.B01023, Brara.C00033, Brara.D02334, Brara.J01407, Brara.C02110, Brara.D02510, Brara.J02768, Brara.A01105, Brara.A03322, Brara.B02591, Brara.E00942, Brara.E02838, Brara.G00604, Brara.I02772, Brara.K01800

Genes (29): Brara.D00955, Brara.I01387, Brara.C00411, Brara.D00627, Brara.F01766, Brara.F01934, Brara.F02373, Brara.F03364, Brara.I02098, Brara.B01864, Brara.G02890, Brara.I02858, Brara.A03083, Brara.B00023, Brara.B01023, Brara.C00033, Brara.D02334, Brara.J01407, Brara.C02110, Brara.D02510, Brara.J02768, Brara.A01105, Brara.A03322, Brara.B02591, Brara.E00942, Brara.E02838, Brara.G00604, Brara.I02772, Brara.K01800

Identifier: GLUTAMINDEG-PWY
Pathway class: L-glutamine Degradation
Linked pathways: L-glutamate -> L-glutamate degradation II
Evidence in the reference record: experimental

Summary (from the reference record of this pathway):
General Background

L-glutamine is the amino group donor for many cellular biosynthetic reactions and serves as a storage reservoir of ammonia, playing an important role in nitrogen metabolism. In eukaryotes, L-glutamine is converted to L-glutamate by glutaminase, the enzyme responsible for L-glutamine catabolism. In plants, bacteria, and archaea, L-glutamine can also be converted to L-glutamate by the reversible glutamate synthase reaction, also known as GOGAT for glutamine: α-oxoglutarate aminotransferase (see pathway glutamine degradation II). [Voet04, Gottschalk86]

About This Pathway

Wild-type Escherichia coli K-12 grows only poorly on L-glutamine as the sole source of carbon, although mutants that gain the ability to utilize L-glutamine can be isolated easily [PMID 6115851]. In contrast, L-glutamine supports rapid growth as the sole source of nitrogen, although growth is biphasic with a transition in mid-log phase [PMID 12218022]. No mutants unable to utilize L-glutamine as the sole source of nitrogen have been identified.

Two enzymes able to degrade L-glutamine, glutaminase and glutaminase B, were purified from Escherichia coli B; no mutants were identified at the time, and thus the identity of the genes encoding them has not been established. Recently, two genes encoding glutaminases with properties resembling those of glutaminase A and B have been identified in Escherichia coli K-12 [PMID 18459799]. Reviewed in Reitzer, L., Catabolism of Amino Acids and Related Compounds, Module 3.4.7 [ECOSAL].
